tRNA modification in Ehrlichia chaffeensis Arkansas

Genome GCF_000013145.1 (Alphaproteobacteria); 21 of 67 orthologous groups present.

- DusA, tRNA-dihydrouridine synthase (COG0042; EC 1.3.1.91): ECH_RS03140 (WP_006010026.1, 317 aa)
  (1) 5,6-dihydrouridine(20) in tRNA + NADP(+) = uridine(20) in tRNA + NADPH + H(+). (2) 5,6-dihydrouridine(20) in tRNA + NAD(+) = uridine(20) in tRNA + NADH + H(+)
- MiaA, tRNA A37 N6-isopentenylltransferase MiaA (COG0324; EC 2.5.1.75): ECH_RS02470 (WP_006011101.1, 303 aa)
  adenosine(37) in tRNA + dimethylallyl diphosphate = N(6)-dimethylallyladenosine(37) in tRNA + diphosphate
- MiaB, tRNA A37 methylthiotransferase MiaB (COG0621; EC 2.8.4.3): ECH_RS00910 (WP_011452465.1, 412 aa), ECH_RS03460 (WP_011452841.1, 442 aa)
  N(6)-dimethylallyladenosine(37) in tRNA + (sulfur carrier)-SH + AH2 + 2 S-adenosyl-L-methionine = 2-methylsulfanyl-N(6)-dimethylallyladenosine(37) in tRNA + (sulfur carrier)-H + 5'-deoxyadenosine + L-methionine + A + S-adenosyl-L-homocysteine + 2 H(+)
- TsaB, tRNA A37 threonylcarbamoyladenosine modification protein TsaB (COG1214): ECH_RS03035 (WP_006010433.1, 195 aa)
- TsaC, tRNA A37 threonylcarbamoyladenosine synthetase subunit TsaC/SUA5/YrdC (COG0009; EC 2.7.7.87): ECH_RS03330 (WP_006009804.1, 194 aa)
  L-threonine + hydrogencarbonate + ATP = L-threonylcarbamoyladenylate + diphosphate + H2O
- TsaD, tRNA A37 threonylcarbamoyltransferase TsaD (COG0533; EC 2.3.1.234): ECH_RS02705 (WP_011452734.1, 349 aa)
  L-threonylcarbamoyladenylate + adenosine(37) in tRNA = N(6)-L-threonylcarbamoyladenosine(37) in tRNA + AMP + H(+)
- TsaE, tRNA A37 threonylcarbamoyladenosine biosynthesis protein TsaE (COG0802): ECH_RS00055 (WP_011452347.1, 155 aa)
- TrmD, tRNA G37 N-methylase TrmD (COG0336; EC 2.1.1.228): ECH_RS00030 (WP_230577179.1, 222 aa)
  guanosine(37) in tRNA + S-adenosyl-L-methionine = N(1)-methylguanosine(37) in tRNA + S-adenosyl-L-homocysteine + H(+)
- MnmA, tRNA U34 2-thiouridine synthase MnmA/TrmU, contains the PP-loop ATPase domain (COG0482; EC 2.8.1.13): ECH_RS03580 (WP_006010056.1, 367 aa)
  S-sulfanyl-L-cysteinyl-[protein] + uridine(34) in tRNA + AH2 + ATP = 2-thiouridine(34) in tRNA + L-cysteinyl-[protein] + A + AMP + diphosphate + H(+)
- MnmE, tRNA U34 5-carboxymethylaminomethyl modifying GTPase MnmE/TrmE (COG0486): ECH_RS00280 (WP_006010697.1, 439 aa)
- MnmG, tRNA U34 5-carboxymethylaminomethyl modifying enzyme MnmG/GidA (COG0445): ECH_RS01465 (WP_006010186.1, 625 aa)
- PcnB, tRNA nucleotidyltransferase/poly(A) polymerase (COG0617; EC 2.7.7.72): ECH_RS04505 (WP_006011295.1, 401 aa)
  a tRNA precursor + 2 CTP + ATP = a tRNA with a 3' CCA end + 3 diphosphate
- SpoU, tRNA G18 (ribose-2'-O)-methylase SpoU (COG0566; EC 2.1.1.34): ECH_RS01645 (WP_011452574.1, 252 aa)
  guanosine(18) in tRNA + S-adenosyl-L-methionine = 2'-O-methylguanosine(18) in tRNA + S-adenosyl-L-homocysteine + H(+)
- TadA, tRNA(Arg) A34 adenosine deaminase TadA (COG0590; EC 3.5.4.33): ECH_RS01855 (WP_006011890.1, 140 aa)
  adenosine(34) in tRNA + H2O + H(+) = inosine(34) in tRNA + NH4(+)
- Tgt, Queuine/archaeosine tRNA-ribosyltransferase (COG0343; EC 2.4.2.29): ECH_RS01835 (WP_011452610.1, 396 aa)
  7-aminomethyl-7-carbaguanine + guanosine(34) in tRNA = 7-aminomethyl-7-carbaguanosine(34) in tRNA + guanine
- TilS, tRNA(Ile)-lysidine synthase TilS/MesJ or tRNA-C32 2-thiocytidine synthase TtcA (COG0037; EC 6.3.4.19;EC 2.8.1.-): ECH_RS04440 (WP_011452999.1, 434 aa)
  cytidine(34) in tRNA(Ile2) + L-lysine + ATP = lysidine(34) in tRNA(Ile2) + AMP + diphosphate + H(+)
- Trm7, tRNA-C32/G34 (ribose-2'-O)-methylase Trm7 (COG0293; EC 2.1.1.205): ECH_RS02220 (WP_044147926.1, 178 aa)
  cytidine(32)/guanosine(34) in tRNA + 2 S-adenosyl-L-methionine = 2'-O-methylcytidine(32)/2'-O-methylguanosine(34) in tRNA + 2 S-adenosyl-L-homocysteine + 2 H(+)
- CmoM, tRNA-U34 5-carboxymethoxyuridine methylase CmoM (COG2227; EC:2.1.1.-): ECH_RS02670 (WP_011452727.1, 241 aa)
- TrmR, tRNA 5-hydroxyU34 O-methylase TrmR/YrrM (COG4122; EC 2.1.1.-): ECH_RS03120 (WP_011452793.1, 219 aa)
- TruA, tRNA-U38,U39,U40 pseudouridine synthase TruA (COG0101; EC 5.4.99.12): ECH_RS02600 (WP_006010921.1, 245 aa)
  uridine(38/39/40) in tRNA = pseudouridine(38/39/40) in tRNA
- TruB, tRNA-U55 pseudouridine synthase TruB (COG0130; EC 5.4.99.25): ECH_RS03025 (WP_006010431.1, 296 aa)
  uridine(55) in tRNA = pseudouridine(55) in tRNA
Not found in this genome: MiaE (COG4445), TcdA (COG1179), Bud32 (COG3642), Pcc1 (COG2892), Trm11 (COG1041), TrmB (COG0220), MnmC (COG4121), QueA (COG0809), QueC (COG0603), QueD (COG0720), QueE (COG0602), QueFC (COG0780), QueG (COG1600), CCA1 (COG1746), Cgi121 (COG1617), Gcd14 (COG2519), Pus10 (COG1258), SEN2 (COG1676), SelU (COG2603), Tan1 (COG1818), RluF (COG1187), Thg1 (COG4021), TiaS (COG1571), TmcA (COG1444), TmcAL (COG1323), Trl1 (COG5324), Trm4 (COG0144), Trm5 (COG2520), TrmA (COG2265), TrmFO (COG1206), TrmJ (COG0565), Dcm (COG0270), CmoB (COG0500), TapT (COG1187), TrmK (COG2384), TrmL (COG0219), TrmN6 (COG4123), TrmO (COG1720), TrmY (COG1901), Trm1 (COG1867), Trm10 (COG2419), Trm14 (COG0116), TruD (COG0585), Tyw1 (COG0731), Tyw3 (COG1590),  (COG2117)
